Organism: Physcomitrium patens
Source: MapMan bin assignment (PLAZA 5.0)

Topoisomerase-VI complex (6):
LOC112277219 LOC112282997 LOC112284340 LOC112285144 LOC112288585 LOC112292334

Accessory protein (1):
LOC112292142

Accessory protein (1):
- LOC112284408 (protein MULTIPOLAR SPINDLE 1)

MapMan bin: Cell cycle organisation > mitosis and meiosis > meiotic recombination > meiotic double strand break initiation
Identifier: 13.3.5.2
Parent bin: Cell cycle organisation > mitosis and meiosis > meiotic recombination
Child terms with annotated genes: Cell cycle organisation > mitosis and meiosis > meiotic recombination > meiotic double strand break initiation > meiotic topoisomerase-VI complex (6); Cell cycle organisation > mitosis and meiosis > meiotic recombination > meiotic double strand break initiation > accessory protein (PRD1/MEI1) (1); Cell cycle organisation > mitosis and meiosis > meiotic recombination > meiotic double strand break initiation > accessory protein (PRD2/MEI4) (1)
